Pentose phosphate pathway in Thermococcus gorgonarius

Class: Carbohydrate degradation. Proteins placed by automatic annotation (unreviewed entries).

Sub-pathway: D-ribose 5-phosphate from D-ribulose 5-phosphate (non-oxidative stage)
Step 1 of 1: ribose-5-phosphate isomerase (EC 5.3.1.6). Genes: rpiA (A3K92_01270, A0A2Z2M5Y5)
  aldehydo-D-ribose 5-phosphate = D-ribulose 5-phosphate [RHEA:14657]
